L-isoleucine biosynthesis in Enterococcus italicus DSM 15952

Class: Amino-acid biosynthesis. Proteins placed by automatic annotation (unreviewed entries).

Sub-pathway: 2-oxobutanoate from L-threonine
Step 1 of 1: threonine ammonia-lyase (EC 4.3.1.19). Genes: ilvA (HMPREF9088_1973, E6LHY3)
  L-threonine = 2-oxobutanoate + NH4(+) [RHEA:22108]

Sub-pathway: L-isoleucine from 2-oxobutanoate
Step 1 of 4: acetolactate synthase (EC 2.2.1.6). Genes: ilvN (HMPREF9088_1975, E6LHY5), ilvB (HMPREF9088_1976, E6LHY6)
  2 pyruvate + H(+) = (2S)-2-acetolactate + CO2 [RHEA:25249]
Step 2 of 4: ketol-acid reductoisomerase (NADP(+)) (EC 1.1.1.86); ketol-acid reductoisomerase [NAD(P)(+)] (EC 1.1.1.383). Genes: ilvC (HMPREF9088_1974, E6LHY4)
  (2R)-2,3-dihydroxy-3-methylbutanoate + NADP(+) = (2S)-2-acetolactate + NADPH + H(+) [RHEA:22068]
  (2R,3R)-2,3-dihydroxy-3-methylpentanoate + NADP(+) = (S)-2-ethyl-2-hydroxy-3-oxobutanoate + NADPH + H(+) [RHEA:13493]
Step 3 of 4: dihydroxy-acid dehydratase (EC 4.2.1.9). Genes: ilvD (HMPREF9088_1977, E6LHY7)
  (2R,3R)-2,3-dihydroxy-3-methylpentanoate = (S)-3-methyl-2-oxopentanoate + H2O [RHEA:27694]
  (2R)-2,3-dihydroxy-3-methylbutanoate = 3-methyl-2-oxobutanoate + H2O [RHEA:24809]
Step 4 of 4: branched-chain-amino-acid transaminase (EC 2.6.1.42). Genes: ilvE (HMPREF9088_0159, E6LCR9)
  L-isoleucine + 2-oxoglutarate = (S)-3-methyl-2-oxopentanoate + L-glutamate [RHEA:24801]
  L-leucine + 2-oxoglutarate = 4-methyl-2-oxopentanoate + L-glutamate [RHEA:18321]
  L-valine + 2-oxoglutarate = 3-methyl-2-oxobutanoate + L-glutamate [RHEA:24813]
